Clusters of the STRING functional association network
Organism: Caballeronia sordidicola

Protein-glutamine glutaminase activity, and Two component signalling adaptor domain: DFH23_03962; DFH23_03959; cheD; cheB; DFH23_06223; GCA_000729995_08416
CheB methylesterase, and Flagellar rotation: DFH23_03961; DFH23_03955; DFH23_04550; DFH23_04551; GCA_000729995_09104
Glutathione S-transferase, N-terminal domain, and Peptide catabolic process: GCA_000729995_00305; DFH23_01405; DFH23_03599; GCA_000729995_04221; DFH23_02666
Sigma-54, DNA binding domain, and Bacterial regulatory protein, Fis family: DFH23_03807; DFH23_03032; GCA_000729995_06786; GCA_000729995_06878; DFH23_01144; ntrC; GCA_000729995_08888
Diguanylate cyclase activity, and Cyclic-guanylate-specific phosphodiesterase activity: DFH23_04020; DFH23_09617; DFH23_08141; DFH23_09162; DFH23_01420; DFH23_03023; DFH23_03005; DFH23_03197; DFH23_04537; DFH23_09295; GCA_000729995_06336; DFH23_03048; DFH23_00756; GCA_000729995_06779; GCA_000729995_08265; GCA_000729995_08813; GCA_000729995_08986; GCA_000729995_09103
Diguanylate cyclase activity, and Cyclic-guanylate-specific phosphodiesterase activity: DFH23_04020; DFH23_09617; DFH23_01420; DFH23_03005; DFH23_03197; GCA_000729995_06336; DFH23_03048; DFH23_00756; GCA_000729995_06779; GCA_000729995_08813; GCA_000729995_08986; GCA_000729995_09103
Diguanylate cyclase activity, and Bacterial signalling protein N terminal repeat: DFH23_03005; DFH23_03197; GCA_000729995_06336; DFH23_03048; DFH23_00756; GCA_000729995_09103
RNA modification, and Ribosome biogenesis: dusC; DFH23_01835; der; rlmD; rlmB; DFH23_03646; dusB; DFH23_03721; coaD; DFH23_03825; DFH23_01543; GCA_000729995_02733; serS; trmB; DFH23_03466; DFH23_03407; obg; prmA; mnmE; DFH23_04159; rnpA; DFH23_01066; cmk; engB; GCA_000729995_06053; DFH23_03290; DFH23_01193; DFH23_01116; rlmH; rsfS; nadD; smc; DFH23_02721; dusA; mnmG; rsmG; trmL
Rhythmic process: GCA_000729995_02197; DFH23_04910; GCA_000729995_05720; GCA_000729995_05721; GCA_000729995_05722; GCA_000729995_07115
Mixed, incl. Ribosome biogenesis, and SpoU rRNA Methylase family: DFH23_01835; der; rlmB; DFH23_03646; DFH23_01543; GCA_000729995_02733; DFH23_03466; DFH23_03407; obg; prmA; mnmE; DFH23_01066; cmk; engB; DFH23_03290; DFH23_01193; DFH23_01116; rlmH; rsfS; nadD; smc; DFH23_02721; mnmG; rsmG; trmL
Mixed, incl. rRNA modification, and Ribosome assembly: DFH23_01835; rlmB; obg; mnmE; DFH23_01066; engB; DFH23_01193; DFH23_01116; rlmH; rsfS; nadD; DFH23_02721; mnmG; rsmG
Mixed, incl. FecR protein, and Domain of unknown function (DUF4136): DFH23_08029; DFH23_08028; DFH23_08027; DFH23_08026; DFH23_08025
Mixed, incl. rRNA (guanine) methyltransferase activity, and Glucose inhibited division protein A: rlmB; mnmE; engB; DFH23_01116; DFH23_02721; mnmG; rsmG
Cilium, and Proton channel activity: GCA_000729995_00075; GCA_000729995_00773; GCA_000729995_00774; DFH23_03965; DFH23_03964; flhD; flhC; flgH; flhC-2; DFH23_05602; DFH23_05603; GCA_000729995_05260; DFH23_04538; DFH23_04480; GCA_000729995_06736; DFH23_07163; DFH23_07164; DFH23_08934; DFH23_07251; DFH23_06784; DFH23_06783; DFH23_02813; DFH23_02759; DFH23_00089; DFH23_00088; DFH23_00086; fliE; DFH23_00084; DFH23_00083; DFH23_00082; DFH23_00081; DFH23_00080; GCA_000729995_08113; DFH23_00078; DFH23_00077; DFH23_00076; fliP; fliQ; DFH23_00072; DFH23_00070; DFH23_00069; DFH23_00067; flgI; flgH-2; DFH23_00064; DFH23_00063; DFH23_00062; DFH23_00061; DFH23_00060; DFH23_00059; DFH23_00058; DFH23_00057; DFH23_00056; flhB; flhA; DFH23_00051; DFH23_00050; fliA; GCA_000729995_08412
Cilium, and Membrane MotB of proton-channel complex MotA/MotB: GCA_000729995_00773; GCA_000729995_00774; DFH23_03965; DFH23_03964; flgH; DFH23_04480; DFH23_07163; DFH23_07164; DFH23_08934; DFH23_07251; DFH23_06784; DFH23_06783; DFH23_00088; DFH23_00086; fliE; DFH23_00084; DFH23_00083; DFH23_00082; DFH23_00081; DFH23_00080; GCA_000729995_08113; DFH23_00078; DFH23_00077; DFH23_00076; fliP; fliQ; DFH23_00072; DFH23_00070; DFH23_00069; DFH23_00067; flgI; flgH-2; DFH23_00064; DFH23_00063; DFH23_00062; DFH23_00061; DFH23_00060; DFH23_00059; DFH23_00058; DFH23_00057; DFH23_00056; flhB; flhA; DFH23_00051; DFH23_00050; fliA
Cilium, and Proton channel activity: GCA_000729995_00773; GCA_000729995_00774; DFH23_03965; DFH23_03964; flgH; DFH23_08934; DFH23_07251; DFH23_06784; DFH23_06783; DFH23_00088; DFH23_00086; fliE; DFH23_00084; DFH23_00083; DFH23_00082; DFH23_00081; DFH23_00080; GCA_000729995_08113; DFH23_00078; DFH23_00077; DFH23_00076; fliP; fliQ; DFH23_00072; DFH23_00070; DFH23_00069; DFH23_00067; flgI; flgH-2; DFH23_00064; DFH23_00063; DFH23_00062; DFH23_00061; DFH23_00060; DFH23_00059; DFH23_00058; DFH23_00057; DFH23_00056; flhB; flhA; fliA
Cilium: GCA_000729995_00773; GCA_000729995_00774; flgH; DFH23_08934; DFH23_00088; DFH23_00086; fliE; DFH23_00084; DFH23_00083; DFH23_00082; DFH23_00081; DFH23_00080; GCA_000729995_08113; DFH23_00078; DFH23_00077; DFH23_00076; fliP; fliQ; DFH23_00072; DFH23_00070; DFH23_00069; DFH23_00067; flgI; flgH-2; DFH23_00064; DFH23_00063; DFH23_00062; DFH23_00061; DFH23_00060; DFH23_00059; DFH23_00058; DFH23_00057; DFH23_00056; flhB; flhA; fliA
Bacterial-type flagellum basal body, and Bacterial-type flagellum assembly: flgH; DFH23_08934; DFH23_00086; fliE; DFH23_00084; DFH23_00083; DFH23_00082; DFH23_00081; DFH23_00080; GCA_000729995_08113; DFH23_00078; DFH23_00077; DFH23_00076; fliP; fliQ; DFH23_00072; DFH23_00067; flgI; flgH-2; DFH23_00064; DFH23_00063; DFH23_00062; DFH23_00061; DFH23_00060; DFH23_00059; DFH23_00058; flhB; flhA
Bacterial-type flagellum basal body: flgH; fliE; DFH23_00084; DFH23_00078; DFH23_00077; DFH23_00076; fliP; fliQ; DFH23_00072; flgI; DFH23_00064; DFH23_00063; DFH23_00062; DFH23_00061; DFH23_00060; DFH23_00059; flhB
Bacterial flagellum: flgH; fliE; DFH23_00084; flgI; DFH23_00064; DFH23_00063; DFH23_00062; DFH23_00061; DFH23_00060; DFH23_00059
Flagella basal body rod protein: DFH23_00064; DFH23_00063; DFH23_00062; DFH23_00061; DFH23_00059
Cytoskeletal motor activity, and Bacterial-type flagellum assembly: DFH23_08934; DFH23_00086; DFH23_00083; DFH23_00082; DFH23_00081; DFH23_00080; GCA_000729995_08113; flhA
Bacterial flagellin C-terminal helical region, and Bacterial-type flagellum hook: GCA_000729995_00773; GCA_000729995_00774; DFH23_00070; DFH23_00069; DFH23_00056
Regulation of organelle assembly, and Suppression of phagosomal maturation: flhD; flhC; flhC-2; GCA_000729995_05260; DFH23_02813; DFH23_02759
P-type ion transporter activity, and Osmosensitive K+ channel His kinase sensor domain: GCA_000729995_01045; GCA_000729995_01046; GCA_000729995_01047; GCA_000729995_01048; GCA_000729995_01049; GCA_000729995_03234; GCA_000729995_03235; GCA_000729995_03236; kdpA; kdpB; kdpC; DFH23_07292; DFH23_07291
P-type ion transporter activity, and Osmosensitive K+ channel His kinase sensor domain: GCA_000729995_01045; GCA_000729995_01046; GCA_000729995_01047; GCA_000729995_01048; GCA_000729995_01049
Potassium transport, and Domain of unknown function (DUF4118): kdpA; kdpB; kdpC; DFH23_07292; DFH23_07291
Mixed, incl. Bacterial-type flagellum organization, and Cyclic nucleotide metabolic process: GCA_000729995_00027; DFH23_03790; DFH23_08250; DFH23_03393; DFH23_07575; DFH23_00213; DFH23_06163; GCA_000729995_04931; GCA_000729995_04957; DFH23_04427; GCA_000729995_05270; DFH23_03314; DFH23_04801; DFH23_02818; DFH23_04632; GCA_000729995_08620; GCA_000729995_08621
Mixed, incl. Caspase domain, and Cyclic nucleotide metabolic process: DFH23_08250; DFH23_03393; DFH23_04801; DFH23_02818; DFH23_04632
A domain in the BMP inhibitor chordin and in microbial proteins., and Bacterial-type flagellum organization: GCA_000729995_00027; DFH23_03790; DFH23_07575; DFH23_06163; GCA_000729995_05270
LytTr DNA-binding domain, and Histidine kinase: DFH23_08957; DFH23_08958; GCA_000729995_02373; DFH23_00750; DFH23_00749
Mixed, incl. FAD dependent oxidoreductase, and Bacterial regulatory protein, Fis family: DFH23_06263; DFH23_06264; GCA_000729995_06906; DFH23_06267; DFH23_06268
Regulation of nitrogen utilization, and Cation channel activity: DFH23_00965; DFH23_02880; glnD; DFH23_03879; DFH23_03880; GCA_000729995_08574
Mostly uncharacterized, incl. Bacterial regulatory protein, Fis family: DFH23_03045; DFH23_03044; DFH23_03043; GCA_000729995_05086; DFH23_03042; DFH23_03040
Mixed, incl. Helix_turn_helix, mercury resistance, and Heavy-metal-associated domain: DFH23_01881; DFH23_01880; DFH23_01780; DFH23_01779; rpoD-2; DFH23_01349; DFH23_01348; DFH23_03283; GCA_000729995_03728; DFH23_08563; GCA_000729995_04669; DFH23_08565; DFH23_09980; DFH23_04168; DFH23_00974; DFH23_00973; DFH23_06379; DFH23_04735; DFH23_06528; DFH23_06527; DFH23_06526; DFH23_06525; DFH23_02748; GCA_000729995_08562; GCA_000729995_08565
Mixed, incl. ArsC family, and Helix_turn_helix, Arsenical Resistance Operon Repressor: DFH23_01780; DFH23_01779; GCA_000729995_03728; DFH23_08563; GCA_000729995_04669; DFH23_08565; DFH23_09980; DFH23_06379; DFH23_06528; DFH23_06527; DFH23_06526; DFH23_06525; DFH23_02748
Mixed, incl. ArsC family, and Thioredoxin: GCA_000729995_03728; DFH23_06379; DFH23_06528; DFH23_06527; DFH23_06526; DFH23_06525; DFH23_02748
Mixed, incl. Heavy-metal-associated domain, and Helix_turn_helix, mercury resistance: DFH23_01881; DFH23_01880; rpoD-2; DFH23_01349; DFH23_01348; DFH23_03283; DFH23_04168; DFH23_00974; DFH23_00973; DFH23_04735; GCA_000729995_08562; GCA_000729995_08565
Heavy-metal-associated domain, and Response to mercury ion: DFH23_01881; DFH23_01880; DFH23_01348; DFH23_03283; DFH23_04735
Helix_turn_helix, mercury resistance, and Sigma-70 factor, region 1.1: rpoD-2; DFH23_01349; DFH23_04168; GCA_000729995_08562; GCA_000729995_08565
